Organism: Bacteroides uniformis ATCC 8492
Category: Metabolite Pathway / Metabolic
Propagated by homology from SMP0002086

Compounds and other labels in the diagram:
Adenosine diphosphate; Adenosine triphosphate; Guanine; Guanosine; Guanosine monophosphate; Hydrogen Ion; Phosphate; Phosphoribosyl pyrophosphate; Pyrophosphate; Ribose 1-phosphate

Description:
Guanosine can be converted into guanine through a phosphate driven guanosine phosphorylase resulting in the release of an alpha-D-ribose 1 phosphate and a guanine. This compound in turn reacts with a PRPP through a guanine phosphoribosyltransferase resulting in the release of a pyrophosphate and a GMP. Guanosine can also react with and ATP driven guanosine kinase resulting in the release of an ADP, s hydrogen ion and a GMP

Pathway: Guanine and Guanosine Salvage (SMP0645953)